Organism: Ceratobasidium theobromae. Proteins placed by automatic annotation (unreviewed entries).

Member: pyridoxal 5'-phosphate synthase (glutamine hydrolyzing) (EC 4.3.3.6). Genes: CTheo_7534 (A0A5N5QB72)
  aldehydo-D-ribose 5-phosphate + D-glyceraldehyde 3-phosphate + L-glutamine = pyridoxal 5'-phosphate + L-glutamate + phosphate + 3 H2O + H(+) [RHEA:31507]

Pathway: pyridoxal 5'-phosphate biosynthesis (cofactor biosynthesis) in Ceratobasidium theobromae.
